Iron-sulfur cluster biosynthesis in Moraxella macacae 0408225

Class: Cofactor biosynthesis. Proteins placed by automatic annotation (unreviewed entries).

Member: cysteine desulfurase (EC 2.8.1.7). Genes: iscS (MOMA_08336, L2F6P9)
  (sulfur carrier)-H + L-cysteine = (sulfur carrier)-SH + L-alanine [RHEA:43892]
